MapMan bin: Cell cycle organisation > cytokinesis > phragmoplast disassembly
Species: Petunia axillaris
Database: MapMan bin assignment (PLAZA 5.0)
Identifier: 13.4.4
Parent bin: Cell cycle organisation > cytokinesis
Child terms with annotated genes: Cell cycle organisation > cytokinesis > phragmoplast disassembly > NACK-PQR signalling pathway (11); Cell cycle organisation > cytokinesis > phragmoplast disassembly > Katanin ATP-dependent microtubule severing complex (4)

Cell cycle organisation > cytokinesis > phragmoplast disassembly > NACK-PQR signalling pathway (11):
Peaxi162Scf00015g00944, Peaxi162Scf00020g01120, Peaxi162Scf00037g00328, Peaxi162Scf00074g01831, Peaxi162Scf00075g01236, Peaxi162Scf00191g01424, Peaxi162Scf00474g00522, Peaxi162Scf00498g00534, Peaxi162Scf00616g00315, Peaxi162Scf01336g00120, Peaxi162Scf02118g00003

Cell cycle organisation > cytokinesis > phragmoplast disassembly > Katanin ATP-dependent microtubule severing complex (4):
Peaxi162Scf00207g00084, Peaxi162Scf00329g00433, Peaxi162Scf00612g00038, Peaxi162Scf00655g00327
